Organism: Hydrogenophaga aromaticivorans. Proteins placed by automatic annotation (unreviewed entries).

Sub-pathway: (S)-allantoin from urate
Step 3 of 3: 2-oxo-4-hydroxy-4-carboxy-5-ureidoimidazoline decarboxylase (EC 4.1.1.97). Genes: uraD (F3K02_18215, A0A7Y8GYE2), uraD (F3K02_14855, A0A7Y8GYV7)
  5-hydroxy-2-oxo-4-ureido-2,5-dihydro-1H-imidazole-5-carboxylate + H(+) = (S)-allantoin + CO2 [RHEA:26301]

Not placed at a step:
Other members. Genes: uraD (F3K02_14060, A0A7Y8KX96)

Pathway: urate degradation (purine metabolism) in Hydrogenophaga aromaticivorans.
